Metabolic network rhea_CHICK of Gallus gallus (Chicken): one group of reactions.

- thioredoxin-dependent peroxiredoxin: [thioredoxin]-dithiol + a hydroperoxide <=> [thioredoxin]-disulfide + an alcohol + H2O [generic compartment 1]. Genes: PRDX1
- glutathione-dependent peroxiredoxin: an alcohol + glutathione disulfide + H2O <=> a hydroperoxide + 2 glutathione [generic compartment 1]. Genes: PRDX6
- catalase peroxidase: AH2 + H2O2 <=> A + 2 H2O [generic compartment 1]. Genes: MB

Group: Oxidoreductases: acting on a peroxide as acceptor (EC 1.11)
